Translation factors in Nesterenkonia pannonica DSM 29786

Genome GCF_019575955.1 (Actinomycetota); 3 of 21 orthologous groups present.

- Tsf, Translation elongation factor EF-Ts (COG0264): K0H76_RS16425 (WP_258933666.1, 278 aa)
- InfA, Translation initiation factor IF-1 (COG0361): K0H76_RS18070 (WP_258935468.1, 66 aa)
- SelB, Selenocysteine-specific translation elongation factor SelB (COG3276): K0H76_RS06300 (WP_258935529.1, 215 aa)
Not found in this genome: SUI1 (COG0023), TufA (COG0050), Pth (COG0193), PrfA (COG0216), Efp (COG0231), InfC (COG0290), FusA (COG0480), InfB (COG0532), SUI2 (COG1093), GCD2 (COG1184), PrfB (COG1186), eRF1 (COG1503), GCD7 (COG1601), TIF6 (COG1976), EFB1 (COG2092), PrfC (COG4108), TEF1 (COG5256), GCD11 (COG5257)
